Methane degradation in Lachancea fermentati

Class: Energy metabolism. Proteins placed by automatic annotation (unreviewed entries).

Member: alcohol oxidase (EC 1.1.3.13). Genes: LAFE_0F18206G (A0A1G4MGC2)
  a primary alcohol + O2 = an aldehyde + H2O2 [RHEA:19829]
